Organism: Marixanthomonas SCSIO 43207, genome GCF_019904255.1 (Bacteroidota); 2 of 2 orthologous groups of one pathway present.

- AdhE, Succinate-semialdehyde dehydrogenase (COG1012; EC 1.2.1.16): INR76_RS01215 (WP_223108821.1, 483 aa), INR76_RS01390 (WP_223108870.1, 541 aa), INR76_RS04405 (WP_223109447.1, 517 aa), INR76_RS05675 (WP_223109691.1, 507 aa), INR76_RS06700 (WP_223109883.1, 836 aa), INR76_RS07430 (WP_223107280.1, 462 aa), INR76_RS09510 (WP_223107674.1, 453 aa), INR76_RS10420 (WP_223107895.1, 453 aa)
- PutA, Proline dehydrogenase (COG0506; EC 1.5.5.2): INR76_RS11465 (WP_223108102.1, 391 aa)

Pathway or system: Proline degradation.
